FoF1-type ATP synthase in Bacillus subtilis sub subtilis 168

Genome GCF_000009045.1 (Bacilli); 8 of 12 orthologous groups present.

- AtpA, FoF1-type ATP synthase, alpha subunit (COG0056; EC 7.1.2.2): BSU_36830 (NP_391564.1, 502 aa)
- AtpD, FoF1-type ATP synthase, beta subunit (COG0055; EC 7.1.2.2): BSU_36810 (NP_391562.1, 473 aa)
- AtpG, FoF1-type ATP synthase, gamma subunit (COG0224; EC 7.1.2.2): BSU_36820 (NP_391563.1, 287 aa)
- AtpH, FoF1-type ATP synthase, delta subunit (COG0712; EC 7.1.2.2): BSU_36840 (NP_391565.1, 181 aa)
- AtpC, FoF1-type ATP synthase, epsilon subunit (COG0355; EC 7.1.2.2): BSU_36800 (NP_391561.1, 132 aa)
- AtpB, FoF1-type ATP synthase, membrane subunit a (COG0356; EC 7.1.2.2): BSU_36870 (NP_391568.1, 244 aa)
- AtpF, FoF1-type ATP synthase, membrane subunit b or b' (COG0711; EC 7.1.2.2): BSU_36850 (NP_391566.1, 170 aa)
- AtpE, FoF1-type ATP synthase, membrane subunit c/Archaeal/vacuolar-type H+-ATPase, subunit K (COG0636; EC 7.1.2.2): BSU_36860 (NP_391567.1, 70 aa)
Not found in this genome: AtpI (COG3312), AtpZ (COG5336), Atp1 (COG5756), AtpR (COG5757)
